(S)-allantoin degradation in Allorhizobium ampelinum S4

Class: Nitrogen metabolism. Proteins placed by automatic annotation (unreviewed entries).

Member: ureidoglycolate lyase (EC 4.3.2.3). Genes: allA (Avi_3341, B9JZT4)
  (S)-ureidoglycolate = urea + glyoxylate [RHEA:11304]
